Valine, leucine, and isoleucine metabolism in Actinomyces liubingyangii VUL4 1
Subsystem of EMBL GEMs Actinomyces liubingyangii VUL4 1, a genome-scale metabolic model of Actinomyces liubingyangii VUL4 1. It holds 7 reactions and 2 genes.
The model file names no subsystems; reactions are grouped by the subsystem or pathway that their identifiers have in BiGG, VMH, KEGG or MetaCyc, so a group may be only a fragment of its pathway.

1. Isoleucine transaminase, EC 2.6.1.42
   2-Oxoglutarate + L-Isoleucine <=> (S)-3-Methyl-2-oxopentanoate + L-Glutamate  (cytosol)
   Genes: WP_073713278.1

2. Leucine transaminase, EC 2.6.1.67
   2-Oxoglutarate + L-Leucine <=> 4-Methyl-2-oxopentanoate + L-Glutamate  (cytosol)
   Genes: WP_073713278.1

3. Valine transaminase, EC 2.6.1.6
   2-Oxoglutarate + L-Valine <=> 3-Methyl-2-oxobutanoate + L-Glutamate  (cytosol)
   Genes: WP_073713278.1

4. L-threonine deaminase, EC 4.3.1.19
   L-Threonine => 2-Oxobutanoate + Ammonium  (cytosol)
   Genes: WP_073713223.1

5. 2-aceto-2-hydroxybutanoate synthase, EC 2.2.1.6
   2-Oxobutanoate + H+ + Pyruvate => (S)-2-Aceto-2-hydroxybutanoate + CO2  (cytosol)

6. Ketol-acid reductoisomerase (2-Acetolactate), EC 1.1.1.86
   (S)-2-Aceto-2-hydroxybutanoate + H+ + NADPH <=> (R)-2,3-Dihydroxy-3-methylpentanoate + NADP+  (cytosol)

7. Dihydroxy-acid dehydratase (2,3-dihydroxy-3-methylpentanoate), EC 4.2.1.9
   (R)-2,3-Dihydroxy-3-methylpentanoate => (S)-3-Methyl-2-oxopentanoate + H2O  (cytosol)